Lipoate biosynthesis in Laribacter hongkongensis HLHK9

Genome GCF_000021025.1 (Betaproteobacteria); 2 of 3 orthologous groups present.

- LipA, Lipoate synthase (COG0320; EC 2.8.1.8): LHK_RS04605 (WP_012696455.1, 315 aa)
- LipB, Lipoate-protein ligase B (COG0321; EC 2.3.1.181): LHK_RS04610 (WP_012696456.1, 207 aa)
Not found in this genome: LplA (COG0095)
